Succinyl-CoA degradation in Papio anubis

Class: Ketone metabolism. Proteins placed by automatic annotation (unreviewed entries).

Sub-pathway: acetoacetyl-CoA from succinyl-CoA
Step 1 of 1: 3-oxoacid CoA-transferase (EC 2.8.3.5). Genes: ENSPANG00000008222.4 (A0A096MW68)
  a 3-oxo acid + succinyl-CoA = a 3-oxoacyl-CoA + succinate [RHEA:24564]
  acetoacetate + succinyl-CoA = acetoacetyl-CoA + succinate [RHEA:25480]
